# Vesicle trafficking > multi-pathway trafficking regulation > target membrane fusion > SNARE membrane fusion complexes > Qb-type SNARE components > membrin-group component

Organism: Spirodela polyrhiza
Source: MapMan bin assignment (MapMan store resource 545)

Genes assigned to this bin (1):
- spipo11g0066100

Identifier: 22.5.3.1.2.2
Parent bin: Vesicle trafficking > multi-pathway trafficking regulation > target membrane fusion > SNARE membrane fusion complexes > Qb-type SNARE components
